Pathway: Sulfur relay system - Podarcis raffonei (Aeolian wall lizard)
KEGG pathway praf04122
Organism: Podarcis raffonei (Aeolian wall lizard) (Eukaryotes > Animals > Reptiles > Squamata)
Derived from the reference map by orthology, which does not show that the pathway is active here.
Class: Genetic Information Processing > Folding, sorting and degradation

Interactions and regulation (reference wiring, genes placed by orthology):
- Key: -> activation, -| inhibition, => induced expression, =| repressed expression, --- binding, -+- dissociation, ..> indirect effect, -/- lost interaction, ... state change.
- NFS1 -> MPST/TST
- MPST/TST -> MOCS3
- CTU1 -> CTU2
- NFS1 -> MOCS3
- URM1/128415289 [URM1] -> MOCS3
- 128423360 [MOCS2B] --- MOCS3; 128423361 [MOCS2A]

Genes:
- MPST (128422870): 3-mercaptopyruvate sulfurtransferase isoform X1 [K01011; EC 2.8.1.1, 2.8.1.2]
- TST (128422871): thiosulfate sulfurtransferase [K01011; EC 2.8.1.1, 2.8.1.2]
- 128423360: molybdopterin synthase catalytic subunit [K03635; EC 2.8.1.12]
- NFS1 (128416288): cysteine desulfurase [K04487; EC 2.8.1.7]
- MOCS3 (128416464): adenylyltransferase and sulfurtransferase [K11996; EC 2.7.7.80, 2.8.1.11]
- URM1 (128406997): ubiquitin related modifier 1 [K12161]
- 128415289: ubiquitin related modifier 1 [K12161]
- CTU1 (128418597): cytoplasmic tRNA 2-thiolation protein 1 [K14168; EC 2.7.7.-]
- CTU2 (128419372): cytoplasmic tRNA 2-thiolation protein 2 [K14169]
- 128423361: molybdopterin synthase sulfur carrier subunit [K21232]
